A KEGG organism pathway
Organism: Corynebacterium kefirresidentii (Prokaryotes > Bacteria > Actinomycetota > Corynebacterium)
The steps and any description are KEGG's general ones. This genome's genes are matched to them by orthology.

## Reaction sequence 1 (genes listed for only part of it)
Step 1: L-Aspartate => 4-Phospho-L-aspartate. ATP + L-Aspartate <=> ADP + 4-Phospho-L-aspartate (R00480, EC 2.7.2.4). Catalysed by aspartate kinase: I6I12_11775.
Step 2: 4-Phospho-L-aspartate => L-Aspartate 4-semialdehyde. L-Aspartate 4-semialdehyde + Orthophosphate + NADP+ <=> 4-Phospho-L-aspartate + NADPH + H+ (R02291, EC 1.2.1.11). Catalysed by aspartate-semialdehyde dehydrogenase: I6I12_11770.
Step 3: L-Aspartate 4-semialdehyde <=> L-Homoserine. L-Homoserine + NAD+ <=> L-Aspartate 4-semialdehyde + NADH + H+ (R01773, EC 1.1.1.3). Catalysed by homoserine dehydrogenase: I6I12_07890. Alternatively: L-Homoserine + NADP+ <=> L-Aspartate 4-semialdehyde + NADPH + H+ (R01775, EC 1.1.1.3). Catalysed by homoserine dehydrogenase: I6I12_07890.
Step 4: L-Homoserine <=> O-Succinyl-L-homoserine. Succinyl-CoA + L-Homoserine <=> CoA + O-Succinyl-L-homoserine (R01777, EC 2.3.1.46). Catalysed by homoserine O-acetyltransferase/O-succinyltransferase: I6I12_10360.
Step 5: O-Succinyl-L-homoserine => L-Cystathionine. O-Succinyl-L-homoserine + L-Cysteine <=> L-Cystathionine + Succinate (R03260, EC 2.5.1.48). Catalysed by cystathionine gamma-synthase: I6I12_03405.
Step 6: From the product of step 3: L-Homoserine => O-Phospho-L-homoserine. ATP + L-Homoserine <=> ADP + O-Phospho-L-homoserine (R01771, EC 2.7.1.39). Catalysed by homoserine kinase: I6I12_07885.
Step 7: O-Phospho-L-homoserine => L-Cystathionine. Reaction R13363. No gene is listed for this step.
Step 8: L-Cystathionine => L-Homocysteine. L-Cystathionine + H2O <=> L-Homocysteine + Ammonia + Pyruvate (R01286, EC 4.4.1.13). Catalysed by cysteine-S-conjugate beta-lyase: I6I12_03875.
Step 9: L-Homocysteine => L-Methionine. 5-Methyltetrahydropteroyltri-L-glutamate + L-Homocysteine <=> Tetrahydropteroyltri-L-glutamate + L-Methionine (R04405, EC 2.1.1.14). Catalysed by 5-methyltetrahydropteroyltriglutamate--homocysteine methyltransferase: metE (I6I12_01000), I6I12_04865.

## Reaction sequence 2
Step 1: L-Serine <=> O-Acetyl-L-serine. L-Serine + Acetyl-CoA <=> O-Acetyl-L-serine + CoA (R00586, EC 2.3.1.30). Catalysed by serine O-acetyltransferase: cysE (I6I12_02960).
Step 2: O-Acetyl-L-serine + Hydrogen sulfide => L-Cysteine. O-Acetyl-L-serine + Hydrogen sulfide <=> L-Cysteine + Acetate (R00897, EC 2.5.1.47). Catalysed by cysteine synthase: cysK (I6I12_02965).

## Reaction sequence 3 (genes listed for only part of it)
Step 1: L-Methionine => S-Adenosyl-L-methionine. Orthophosphate + Diphosphate + S-Adenosyl-L-methionine <=> ATP + L-Methionine + H2O (R00177, EC 2.5.1.6). Catalysed by S-adenosylmethionine synthetase: I6I12_06345.
Step 2: S-Adenosyl-L-methionine => S-Adenosyl-L-homocysteine. Reaction R10404. No gene is listed for this step.
Step 3: S-Adenosyl-L-homocysteine => S-Ribosyl-L-homocysteine. S-Adenosyl-L-homocysteine + H2O <=> S-Ribosyl-L-homocysteine + Adenine (R00194, EC 3.2.2.9). Catalysed by adenosylhomocysteine nucleosidase: I6I12_02110.
Step 4: S-Ribosyl-L-homocysteine => L-Homocysteine. S-Ribosyl-L-homocysteine <=> (S)-4,5-Dihydroxypentane-2,3-dione + L-Homocysteine (R01291, EC 4.4.1.21). Catalysed by S-ribosylhomocysteine lyase: I6I12_11445.
Step 5: L-Homocysteine => L-Cystathionine. Reaction R10305. No gene is listed for this step.
Step 6: L-Cystathionine <=> L-Cysteine. Reaction R01001. No gene is listed for this step.

## Further reactions
* 5'-Methylthioadenosine => 5-Methylthio-D-ribose. 5'-Methylthioadenosine + H2O <=> Adenine + 5-Methylthio-D-ribose (R01401, EC 3.2.2.9). Catalysed by adenosylhomocysteine nucleosidase: I6I12_02110.
* 5'-Methylthioadenosine => S-Methyl-5-thio-D-ribose 1-phosphate. 5'-Methylthioadenosine + Orthophosphate <=> Adenine + S-Methyl-5-thio-D-ribose 1-phosphate (R01402, EC 2.4.2.28). Catalysed by purine-nucleoside/S-methyl-5'-thioadenosine phosphorylase / adenosine deaminase: pgeF (I6I12_04740).
* S-Adenosyl-L-methionine => S-Adenosyl-L-homocysteine. S-Adenosyl-L-methionine + DNA cytosine <=> S-Adenosyl-L-homocysteine + 5-Methylcytosine in DNA (R04858, EC 2.1.1.37). Catalysed by DNA (cytosine-5)-methyltransferase 1: dcm (I6I12_08095).
* Methanethiol => L-Methionine. O-Acetyl-L-homoserine + Methanethiol <=> L-Methionine + Acetate (R00651, EC 2.5.1.49). Catalysed by O-acetylhomoserine (thiol)-lyase: I6I12_10355.
* L-Homoserine => O-Acetyl-L-homoserine. Acetyl-CoA + L-Homoserine <=> CoA + O-Acetyl-L-homoserine (R01776, EC 2.3.1.31). Catalysed by homoserine O-acetyltransferase/O-succinyltransferase: I6I12_10360.
* O-Acetyl-L-homoserine => L-Homocysteine. O-Acetyl-L-homoserine + Hydrogen sulfide <=> L-Homocysteine + Acetate (R01287, EC 2.5.1.49). Catalysed by O-acetylhomoserine (thiol)-lyase: I6I12_10355.
* O-Acetyl-L-homoserine => L-Homocysteine. O-Acetyl-L-homoserine + Thiosulfate + Thioredoxin + H+ <=> L-Homocysteine + Sulfite + Thioredoxin disulfide + Acetate (R02026). Catalysed by cystathionine gamma-synthase: I6I12_03405; O-acetylhomoserine (thiol)-lyase: I6I12_10355.
* O-Acetyl-L-homoserine => L-Cystathionine. O-Acetyl-L-homoserine + L-Cysteine <=> L-Cystathionine + Acetate (R03217, EC 2.5.1.48). Catalysed by cystathionine gamma-synthase: I6I12_03405.
* O-Succinyl-L-homoserine => 2-Oxobutanoate. O-Succinyl-L-homoserine + H2O <=> 2-Oxobutanoate + Succinate + Ammonia (R00999, EC 2.5.1.48). Catalysed by cystathionine gamma-synthase: I6I12_03405.
* 2-Oxobutanoate <=> (S)-2-Aminobutanoate. (S)-2-Aminobutanoate + 2-Oxoglutarate <=> 2-Oxobutanoate + L-Glutamate (R10991, EC 2.6.1.42). Catalysed by branched-chain amino acid aminotransferase: I6I12_04535.
* O-Succinyl-L-homoserine => L-Homocysteine. O-Succinyl-L-homoserine + Hydrogen sulfide <=> L-Homocysteine + Succinate (R01288, EC 2.5.1.48). Catalysed by cystathionine gamma-synthase: I6I12_03405.
* L-Cysteine <=> Pyruvate. L-Cysteine + H2O <=> Hydrogen sulfide + Pyruvate + Ammonia (R00782, EC 4.4.1.13). Catalysed by cysteine-S-conjugate beta-lyase: I6I12_03875.
* Mercaptopyruvate => 3-Mercaptolactate. 3-Mercaptolactate + NAD+ <=> Mercaptopyruvate + NADH + H+ (R03104, EC 1.1.1.27). Catalysed by L-lactate dehydrogenase: I6I12_01635.
* Mercaptopyruvate => Pyruvate. Mercaptopyruvate + Thioredoxin <=> Hydrogen sulfide + Pyruvate + Thioredoxin disulfide (R03105, EC 2.8.1.2). Catalysed by thiosulfate/3-mercaptopyruvate sulfurtransferase: I6I12_02205, I6I12_10165.
* L-Cystine => Thiocysteine. L-Cystine + H2O <=> Pyruvate + Ammonia + Thiocysteine (R02408, EC 4.4.1.13). Catalysed by cysteine-S-conjugate beta-lyase: I6I12_03875.
* L-Serine => Dehydroalanine. L-Serine <=> Dehydroalanine + H2O (R00590, EC 4.3.1.17). Catalysed by L-serine dehydratase: I6I12_05765, I6I12_06175.
* O-Phospho-L-serine <=> 3-Phosphonooxypyruvate. O-Phospho-L-serine + 2-Oxoglutarate <=> 3-Phosphonooxypyruvate + L-Glutamate (R04173, EC 2.6.1.52). Catalysed by phosphoserine aminotransferase: I6I12_09210.
* 3-Phosphonooxypyruvate <=> 3-Phospho-D-glycerate. 3-Phospho-D-glycerate + NAD+ <=> 3-Phosphonooxypyruvate + NADH + H+ (R01513, EC 1.1.1.95). Catalysed by D-3-phosphoglycerate dehydrogenase / 2-oxoglutarate reductase: I6I12_07515.
* O-Phospho-L-serine => L-Cysteine. O-Phospho-L-serine + Hydrogen sulfide <=> L-Cysteine + Orthophosphate (R07274, EC 2.5.1.47). Catalysed by cysteine synthase: cysK.
* (2R)-3-Sulfolactate <=> 3-Sulfopyruvate. (2R)-3-Sulfolactate + NAD+ <=> 3-Sulfopyruvate + NADH + H+ (R07136, EC 1.1.1.37). Catalysed by malate dehydrogenase: I6I12_03580.

## Compounds on the reference map, across all species
S-Adenosyl-L-methionine; S-Adenosyl-L-homocysteine; Pyruvate; L-Alanine; L-Aspartate; Glutathione; Sulfate; L-Serine; L-Methionine; Sulfite; L-Cysteine; 2-Oxobutanoate; L-Homocysteine; 5'-Methylthioadenosine; 3-Phospho-D-glycerate; L-Homoserine; Hydrogen sulfide; Methanethiol; L-Aspartate 4-semialdehyde; L-Cystine; L-Cysteate; 3-Sulfino-L-alanine; D-Cysteine; Mercaptopyruvate; O-Acetyl-L-serine; O-Phospho-L-serine; O-Acetyl-L-homoserine; O-Succinyl-L-homoserine; S-Adenosylmethioninamine; 4-Methylthio-2-oxobutanoic acid; 1-Aminocyclopropane-1-carboxylate; L-Homocystine; Thiocysteine; Dehydroalanine; L-Cystathionine; (S)-2-Aminobutanoate; L-Methionine S-oxide; 4-Phospho-L-aspartate; 5-Methylthio-D-ribose; N-Formylmethionine; 3-Phosphonooxypyruvate; S-Inosyl-L-homocysteine; S-Ribosyl-L-homocysteine; S-Methyl-5-thio-D-ribose 1-phosphate; S-Methyl-5-thio-D-ribulose 1-phosphate; Nicotianamine; Aminoacyl-L-methionine; S-Glutathionyl-L-cysteine; 3-Sulfinylpyruvate; 3-Sulfopyruvate; 3-Mercaptolactate; S-Sulfo-L-cysteine; Ethylene; 3-(Methylthio)propanoate; Sulfur dioxide; 1-Deoxy-D-xylulose 5-phosphate; HSO3-; (S)-3-Sulfolactate; (2R)-3-Sulfolactate; 1,2-Dihydroxy-5-(methylthio)pent-1-en-3-one; 2,3-Diketo-5-methylthiopentyl-1-phosphate; 2-Hydroxy-3-keto-5-methylthiopentenyl-1-phosphate; N-Acyl-L-homoserine lactone; 5'-S-Methyl-5'-thioinosine; gamma-L-Glutamyl-L-2-aminobutyrate; Ophthalmate; S-Methyl-1-thio-D-xylulose 5-phosphate

Name of this pathway: Cysteine and methionine metabolism - Corynebacterium kefirresidentii
KEGG pathway ckf00270
Class: Metabolism > Amino acid metabolism

Cysteine and methionine are sulfur-containing amino acids. Cysteine is synthesized from serine through different pathways in different organism groups. In bacteria and plants, cysteine is converted from serine (via acetylserine) by transfer of hydrogen sulfide. In animals, methionine-derived homocysteine is used as sulfur source and its condensation product with serine (cystathionine) is converted to cysteine. Cysteine is metabolized to pyruvate in multiple routes. Methionine is an essential amino acid, which animals cannot synthesize. In bacteria and plants, methionine is synthesized from aspartate. S-Adenosylmethionine (SAM), synthesized from methionine and ATP, is a methyl group donor in many important transfer reactions including DNA methylation for regulation of gene expression. SAM may also be used to regenerate methionine in the methionine salvage pathway.

## Modules complete in this genome
* Cysteine biosynthesis, serine => cysteine (M00021)
* Methionine biosynthesis, aspartate => homoserine => methionine (M00017)

## Related pathways
* Glycolysis / Gluconeogenesis; Alanine, aspartate and glutamate metabolism; Glycine, serine and threonine metabolism; Valine, leucine and isoleucine biosynthesis; Taurine and hypotaurine metabolism; Glutathione metabolism; Pyruvate metabolism; Propanoate metabolism; Pantothenate and CoA biosynthesis; Terpenoid backbone biosynthesis; Sulfur metabolism
